Pathway: Ether lipid metabolism - Mycobacterium ulcerans
KEGG pathway mul00565
Organism: Mycobacterium ulcerans (Prokaryotes > Bacteria > Actinomycetota > Mycobacterium)
The steps and any description are KEGG's general ones. This genome's genes are matched to them by orthology.
Class: Metabolism > Lipid metabolism

## Reactions
- O-1-Alk-1-enyl-2-acyl-sn-glycero-3-phosphoethanolamine => 1-Alkenyl-2-acylglycerol. O-1-Alk-1-enyl-2-acyl-sn-glycero-3-phosphoethanolamine + H2O <=> 1-Alkenyl-2-acylglycerol + Ethanolamine phosphate (R07381, EC 3.1.4.3). Catalysed by phospholipase C: plcB (MUL_2799).
- Acylglycerone phosphate => O-Alkylglycerone phosphate. Acylglycerone phosphate + Long-chain alcohol <=> O-Alkylglycerone phosphate + Long-chain acid anion (R04311, EC 2.5.1.26). Catalysed by alkyldihydroxyacetonephosphate synthase: MUL_1298.
